Organism: Lasallia pustulata. Proteins placed by automatic annotation (unreviewed entries).

Sub-pathway: NAD(+) from nicotinamide D-ribonucleotide
Step 1 of 1: nicotinamide-nucleotide adenylyltransferase (EC 2.7.7.1). Genes: A0A1W5DCS4
  beta-nicotinamide D-ribonucleotide + ATP + H(+) = diphosphate + NAD(+) [RHEA:21360]

Sub-pathway: nicotinate D-ribonucleotide from nicotinate
Step 1 of 1: nicotinate phosphoribosyltransferase (EC 6.3.4.21). Genes: A0A1W5CVK2, A0A1W5DC47
  5-phospho-alpha-D-ribose 1-diphosphate + nicotinate + ATP + H2O = nicotinate beta-D-ribonucleotide + ADP + phosphate + diphosphate [RHEA:36163]

Sub-pathway: deamido-NAD(+) from nicotinate D-ribonucleotide
Step 1 of 1: nicotinate-nucleotide adenylyltransferase (EC 2.7.7.18); nicotinamide-nucleotide adenylyltransferase (EC 2.7.7.1). Genes: A0A1W5D1R1
  nicotinate beta-D-ribonucleotide + ATP + H(+) = deamido-NAD(+) + diphosphate [RHEA:22860]
  beta-nicotinamide D-ribonucleotide + ATP + H(+) = diphosphate + NAD(+) [RHEA:21360]

Sub-pathway: NAD(+) from deamido-NAD(+) (L-Gln route)
Step 1 of 1: NAD(+) synthase (glutamine-hydrolyzing) (EC 6.3.5.1). Genes: A0A1W5D4C6
  deamido-NAD(+) + L-glutamine + ATP + H2O = L-glutamate + AMP + diphosphate + NAD(+) + H(+) [RHEA:24384]

Sub-pathway: quinolinate from L-kynurenine
Step 1 of 3: kynurenine 3-monooxygenase (EC 1.14.13.9). Genes: BNA4 (A0A1W5CXN6)
  L-kynurenine + NADPH + O2 + H(+) = 3-hydroxy-L-kynurenine + NADP(+) + H2O [RHEA:20545]
Step 2 of 3: kynureninase (EC 3.7.1.3). Genes: BNA5 (A0A1W5DEY0)
  3-hydroxy-L-kynurenine + H2O = 3-hydroxyanthranilate + L-alanine + H(+) [RHEA:25143]
  L-kynurenine + H2O = anthranilate + L-alanine + H(+) [RHEA:16813]

Not placed at a step:
Other members. Genes: A0A1W5D0N1

Pathway: NAD(+) biosynthesis (cofactor biosynthesis) in Lasallia pustulata.
